Clusters of the STRING functional association network
Organism: Cynara cardunculus var. scolymus

Mixed, incl. Xylanase inhibitor I-like, and Protein EMSY-LIKE, plant: Ccrd_024976, Ccrd_003533, Ccrd_022696, Ccrd_017980, Ccrd_010130
Mixed, incl. Transport of virus in multicellular host, and Transcription factor IBH1-like, bHLH domain: Ccrd_007834, Ccrd_006954, Ccrd_005980, Ccrd_001969, Ccrd_001466, Ccrd_017627, Ccrd_013570, Ccrd_011701, Ccrd_024115, Ccrd_000605, Ccrd_009054
Mixed, incl. Transport of virus in multicellular host, and Transcription factor IBH1-like, bHLH domain: Ccrd_005980, Ccrd_001969, Ccrd_001466, Ccrd_013570, Ccrd_009054
Mixed, incl. Myosin-binding protein, and Late embryogenesis abundant protein: Ccrd_026604, Ccrd_005933, Ccrd_005013, Ccrd_001697, Ccrd_000221, Ccrd_022085, Ccrd_018681, Ccrd_018473, Ccrd_012935, Ccrd_012809, Ccrd_011147, Ccrd_009064, Ccrd_005593, Ccrd_010122, Ccrd_009359
Mixed, incl. Regulation of proton transport, and Scopolin beta-glucosidase activity: Ccrd_005933, Ccrd_022085, Ccrd_018681, Ccrd_018473, Ccrd_012935, Ccrd_011147, Ccrd_009064, Ccrd_010122
Mixed, incl. Myosin-binding protein, and Protein BREVIS RADIX-like: Ccrd_026604, Ccrd_005013, Ccrd_001697, Ccrd_000221, Ccrd_012809, Ccrd_005593, Ccrd_009359
Mostly uncharacterized, incl. Heavy metal-associated isoprenylated plant protein 9-like, and Regulation of cellular defense response: Ccrd_025922, Ccrd_023908, Ccrd_026680, Ccrd_024730, Ccrd_007782, Ccrd_007248, Ccrd_006172, Ccrd_005199, Ccrd_004299, Ccrd_003007, Ccrd_000636, Ccrd_000571, Ccrd_021770, Ccrd_020440, Ccrd_019509, Ccrd_019073, Ccrd_018746, Ccrd_018733, Ccrd_017112, Ccrd_015228, Ccrd_013860, Ccrd_012707, Ccrd_010064, Ccrd_007569, Ccrd_023285, Ccrd_016764, Ccrd_010556, Ccrd_005384, Ccrd_004457, Ccrd_002530, Ccrd_014692, Ccrd_011145
Mostly uncharacterized, incl. Heavy metal-associated isoprenylated plant protein 9-like, and Regulation of cellular defense response: Ccrd_025922, Ccrd_023908, Ccrd_024730, Ccrd_007782, Ccrd_007248, Ccrd_006172, Ccrd_005199, Ccrd_004299, Ccrd_003007, Ccrd_000636, Ccrd_021770, Ccrd_019509, Ccrd_019073, Ccrd_018746, Ccrd_018733, Ccrd_017112, Ccrd_015228, Ccrd_012707, Ccrd_010064, Ccrd_007569, Ccrd_016764, Ccrd_010556, Ccrd_005384, Ccrd_004457, Ccrd_002530, Ccrd_014692, Ccrd_011145
Mostly uncharacterized, incl. Regulation of cellular defense response, and Ternary complex factor MIP1, leucine-zipper: Ccrd_025922, Ccrd_024730, Ccrd_007782, Ccrd_007248, Ccrd_006172, Ccrd_004299, Ccrd_003007, Ccrd_021770, Ccrd_019509, Ccrd_019073, Ccrd_018746, Ccrd_018733, Ccrd_017112, Ccrd_015228, Ccrd_010064, Ccrd_007569, Ccrd_010556, Ccrd_005384, Ccrd_004457, Ccrd_014692, Ccrd_011145
Mixed, incl. Ternary complex factor MIP1, leucine-zipper, and Heavy metal-associated isoprenylated plant protein 9-like: Ccrd_025922, Ccrd_024730, Ccrd_007782, Ccrd_007248, Ccrd_021770, Ccrd_019073, Ccrd_018733, Ccrd_017112, Ccrd_015228, Ccrd_010064, Ccrd_007569, Ccrd_005384, Ccrd_004457
Mixed, incl. SMN complex, and Protein OCTOPUS-like: Ccrd_024730, Ccrd_007782, Ccrd_021770, Ccrd_010064, Ccrd_007569, Ccrd_005384, Ccrd_004457
Mixed, incl. Heavy metal-associated isoprenylated plant protein 9-like, and Protein SOSEKI, magnoliopsida: Ccrd_025922, Ccrd_007248, Ccrd_019073, Ccrd_018733, Ccrd_017112, Ccrd_015228
Mixed, incl. Regulation of cellular defense response, and Forty-two-three protein: Ccrd_006172, Ccrd_004299, Ccrd_003007, Ccrd_019509, Ccrd_018746, Ccrd_010556, Ccrd_014692, Ccrd_011145
Mixed, incl. Nucleotide-activated protein kinase complex, and Chloroplast accumulation movement: Ccrd_026680, Ccrd_000571, Ccrd_020440, Ccrd_013860, Ccrd_023285
Mixed, incl. WEB family, and Interactor of constitutive active ROPs: Ccrd_023983, Ccrd_023445, Ccrd_023080, Ccrd_014088, Ccrd_019371, Ccrd_012094
Uncharacterized protein At1g76660-like, and PADRE domain: Ccrd_016550, Ccrd_003414, Ccrd_001839, Ccrd_009564, Ccrd_000852
Mixed, incl. Tetraspanin, conserved site, and Cytochrome b245, heavy chain: Ccrd_008387, Ccrd_007689, Ccrd_018459, Ccrd_011843, Ccrd_010405
Mostly uncharacterized, incl. Protein of unknown function DUF4666, and Protein of unknown function DUF1191: Ccrd_024849, Ccrd_024742, Ccrd_007627, Ccrd_005892, Ccrd_023851, Ccrd_023304, Ccrd_023225, Ccrd_014637, Ccrd_014618, Ccrd_014375, Ccrd_010786, Ccrd_010731, Ccrd_010391, Ccrd_009606, Ccrd_023901, Ccrd_007530, Ccrd_004934, Ccrd_002970, Ccrd_001438, Ccrd_020892, Ccrd_018370, Ccrd_015111, Ccrd_013564, Ccrd_010355, Ccrd_009941
Mixed, incl. Protein of unknown function DUF1191, and Regulation of respiratory gaseous exchange: Ccrd_024742, Ccrd_005892, Ccrd_023851, Ccrd_023304, Ccrd_023225, Ccrd_014637, Ccrd_014618, Ccrd_010786, Ccrd_010731, Ccrd_010391, Ccrd_023901, Ccrd_007530, Ccrd_002970, Ccrd_020892, Ccrd_009941
Mixed, incl. Protein of unknown function DUF4666, and D-mannose binding lectin: Ccrd_024742, Ccrd_023304, Ccrd_014618, Ccrd_010786, Ccrd_023901, Ccrd_020892, Ccrd_009941
Mixed, incl. Ribosomal protein L18, and Ribosomal protein S31e: Ccrd_024021, Ccrd_008021, Ccrd_005097, Ccrd_004485, Ccrd_004267, Ccrd_002670, Ccrd_002630, Ccrd_022709, Ccrd_022106, Ccrd_021187, Ccrd_018904, Ccrd_016317, Ccrd_013478, Ccrd_012398, Ccrd_011711, Ccrd_010358, Ccrd_008870, Ccrd_008525, Ccrd_007417, Ccrd_004916, Ccrd_002669, Ccrd_000830, Ccrd_022790, Ccrd_014645, Ccrd_013846, Ccrd_008341
Mixed, incl. Regulation of respiratory gaseous exchange, and Protein of unknown function DUF1191: Ccrd_023225, Ccrd_014637, Ccrd_010731, Ccrd_010391, Ccrd_007530
Mixed, incl. Protein of unknown function DUF4666, and Zf-FLZ domain: Ccrd_024849, Ccrd_007627, Ccrd_014375, Ccrd_004934, Ccrd_001438, Ccrd_015111
Mixed, incl. Ribosomal protein L18, and Ribosomal protein S31e: Ccrd_024021, Ccrd_008021, Ccrd_004485, Ccrd_004267, Ccrd_002670, Ccrd_002630, Ccrd_022106, Ccrd_021187, Ccrd_018904, Ccrd_016317, Ccrd_012398, Ccrd_011711, Ccrd_010358, Ccrd_008525, Ccrd_004916, Ccrd_002669, Ccrd_000830, Ccrd_022790, Ccrd_014645, Ccrd_013846, Ccrd_008341
Mixed, incl. Pentatricopeptide repeat-containing protein BIR6-like, and CRM domain-containing protein At3g25440-like: Ccrd_026533, Ccrd_006272, Ccrd_005355, Ccrd_022418, Ccrd_003543, Ccrd_002912
Mixed, incl. High mobility group protein HMGA, and Histone reader activity: Ccrd_001699, Ccrd_013585, Ccrd_012463, Ccrd_021173, Ccrd_017677, Ccrd_021144
Mixed, incl. Ribosomal protein S31e, and PSRP-3/Ycf65 superfamily: Ccrd_008021, Ccrd_004267, Ccrd_002630, Ccrd_022106, Ccrd_018904, Ccrd_016317, Ccrd_012398, Ccrd_011711, Ccrd_010358, Ccrd_008525, Ccrd_004916, Ccrd_000830, Ccrd_022790, Ccrd_014645, Ccrd_008341
Chloroplast nucleoid, and Glycosyl hydrolases family 32 N-terminal domain: Ccrd_025825, Ccrd_025257, Ccrd_003748, Ccrd_003118, Ccrd_001836, Ccrd_023433, Ccrd_023346, Ccrd_023122, Ccrd_022787, Ccrd_018549, Ccrd_017836, Ccrd_017257, Ccrd_013777, Ccrd_013601, Ccrd_013593, Ccrd_011384, Ccrd_006041, Ccrd_020902, Ccrd_018327, Ccrd_015287, Ccrd_009446, Ccrd_008601, Ccrd_001714
Plastid transcription, and Chloroplast nucleoid: Ccrd_003748, Ccrd_003118, Ccrd_001836, Ccrd_023433, Ccrd_023346, Ccrd_023122, Ccrd_022787, Ccrd_017836, Ccrd_013777, Ccrd_013593, Ccrd_011384, Ccrd_020902, Ccrd_018327, Ccrd_015287, Ccrd_009446, Ccrd_008601, Ccrd_001714
Plastid-encoded plastid RNA polymerase complex, and Protein PLASTID REDOX INSENSITIVE 2: Ccrd_003118, Ccrd_001836, Ccrd_023122, Ccrd_022787, Ccrd_013777, Ccrd_013593, Ccrd_011384, Ccrd_020902, Ccrd_018327, Ccrd_008601, Ccrd_001714
Plastid-encoded plastid RNA polymerase complex, and Putative DNA-binding (bihelical) motif predicted to be involved in chromosomal organisation: Ccrd_003118, Ccrd_022787, Ccrd_013777, Ccrd_020902, Ccrd_008601, Ccrd_001714
Mixed, incl. Ribosomal protein S31e, and Ribosomal protein L35: Ccrd_004267, Ccrd_022106, Ccrd_016317, Ccrd_012398, Ccrd_011711, Ccrd_010358, Ccrd_008525, Ccrd_004916, Ccrd_000830, Ccrd_014645
Mixed, incl. Glycosyl hydrolases family 32 N-terminal domain, and Ribokinase/fructokinase: Ccrd_025825, Ccrd_025257, Ccrd_018549, Ccrd_017257, Ccrd_013601, Ccrd_006041
Mixed, incl. Ribosomal protein S31e, and Ribosomal protein L34: Ccrd_022106, Ccrd_010358, Ccrd_008525, Ccrd_000830, Ccrd_014645
Mixed, incl. Allergen Ole e 1, conserved site, and Protodermal factor 1: Ccrd_001562, Ccrd_017595, Ccrd_011263, Ccrd_009715, Ccrd_017795, Ccrd_009181
Mixed, incl. Multicellular organismal movement, and Protein RICE SALT SENSITIVE 3-like: Ccrd_024634, Ccrd_025198, Ccrd_005852, Ccrd_022636, Ccrd_019517, Ccrd_015304, Ccrd_014015, Ccrd_013798, Ccrd_013766, Ccrd_000036, Ccrd_010254, Ccrd_023705, Ccrd_011232
Mixed, incl. Protein RICE SALT SENSITIVE 3-like, and Nucleoporin Nup186/Nup192/Nup205: Ccrd_025198, Ccrd_005852, Ccrd_019517, Ccrd_015304, Ccrd_014015, Ccrd_000036, Ccrd_010254, Ccrd_023705
Multicellular organismal movement, and Pepsin-like domain, plant: Ccrd_024634, Ccrd_022636, Ccrd_013798, Ccrd_013766, Ccrd_011232
Mixed, incl. Intron homing, and Zinc finger protein-like 1: Ccrd_024347, Ccrd_026361, Ccrd_006818, Ccrd_005917, Ccrd_004443, Ccrd_000817, Ccrd_000671, Ccrd_023071, Ccrd_022966, Ccrd_021691, Ccrd_021462, Ccrd_019802, Ccrd_010762, Ccrd_001014, Ccrd_023602, Ccrd_026360
Mixed, incl. Intron homing, and Pentatricopeptide repeat-containing protein BIR6-like: Ccrd_024347, Ccrd_006818, Ccrd_005917, Ccrd_000817, Ccrd_000671, Ccrd_023071, Ccrd_022966, Ccrd_021691, Ccrd_021462, Ccrd_001014, Ccrd_023602
